# Homologous recombination - Drosophila persimilis
KEGG pathway dpe03440
Organism: Drosophila persimilis (Eukaryotes > Animals > Insects > Diptera)
The steps and any description are KEGG's general ones. This genome's genes are matched to them by orthology.
Class: Genetic Information Processing > Replication and repair

## Interactions and regulation (reference wiring, genes placed by orthology)
* Key: -> activation, -| inhibition, => induced expression, =| repressed expression, --- binding, -+- dissociation, ..> indirect effect, -/- lost interaction, ... state change.
* rad50 --- mre11
* rad50 is linked to 6602780 [NBN] (relation type not given)

## Genes
* mtSSB (6594131): single-stranded DNA-binding protein, mitochondrial [K03111]
* rad50 (6592385): DNA repair protein RAD50 [K10866; EC 3.6.-.-]
* mre11 (6589008): double-strand break repair protein MRE11 [K10865]
* 6602780: nibrin [K10867]
* tefu (6594101): serine/threonine-protein kinase ATM [K04728; EC 2.7.11.1]
* mus101 (6598516): DNA topoisomerase 2-binding protein 1-A [K10728]
* Sem1 (6595465): probable 26S proteasome complex subunit sem1 [K10881]
* RpA-70 (6587200): replication protein A 70 kDa DNA-binding subunit [K07466]
* RPA2 (6588686): replication protein A 32 kDa subunit [K10739]
* RPA3 (113566189): replication protein A 14 kDa subunit A [K10740]
* spn-A (6594899): DNA repair protein Rad51 homolog [K04482]
* 6587406: DNA repair protein RAD51 homolog 3 [K10870]
* Rad51D (6592995): DNA repair protein RAD51 homolog 4 [K10871]
* 6587426: DNA repair protein XRCC3 [K10880]
* okr (6596280): DNA repair and recombination protein RAD54-like [K10875; EC 5.6.2.-]
* PolD1 (6601864): DNA polymerase delta catalytic subunit [K02327; EC 2.7.7.7]
* PolD2 (6601120): DNA polymerase delta small subunit [K02328]
* PolD3 (6593576): nucleolar protein dao-5 [K03504]
* Blm (6594718): Bloom syndrome protein homolog [K10901; EC 5.6.2.4]
* Top3alpha (6597946): DNA topoisomerase 3-alpha [K03165; EC 5.6.2.1]
* Top3beta (6598290): DNA topoisomerase 3-beta [K03165; EC 5.6.2.1]
* mus81 (6596833): crossover junction endonuclease MUS81 [K08991; EC 3.1.22.-]
* mms4 (6592519): crossover junction endonuclease EME1 [K10882; EC 3.1.22.-]
